# Photosynthesis > photophosphorylation > photosystem I > LHC-I complex > component LHCa5

Organism: Calamus simplicifolius
Source: MapMan bin assignment (PLAZA 5.0)

Genes assigned to this bin (2):
- CALSI_Maker00005812
- CALSI_Maker00046264

Identifier: 1.1.4.1.5
Parent bin: Photosynthesis > photophosphorylation > photosystem I > LHC-I complex
